Mycolic acid biosynthesis - Gloeobacter morelensis
KEGG pathway gml00074
Organism: Gloeobacter morelensis (Prokaryotes > Bacteria > Cyanobacteriota > Gloeobacter)
Derived from the reference map by orthology, which does not show that the pathway is active here.
Class: Metabolism > Lipid metabolism

[Reactions]
  Malonyl-CoA + Acyl-carrier protein => Malonyl-[acyl-carrier protein]. Malonyl-CoA + Acyl-carrier protein <=> CoA + Malonyl-[acyl-carrier protein] (R01626, EC 2.3.1.39). Catalysed by [acyl-carrier-protein] S-malonyltransferase: fabD (ISF26_14655).
  Apo-[acyl-carrier protein] => Acyl-carrier protein. CoA + Apo-[acyl-carrier protein] <=> Adenosine 3',5'-bisphosphate + Acyl-carrier protein (R01625, EC 2.7.8.7). Catalysed by holo-[acyl-carrier protein] synthase: acpS (ISF26_02185), acpS (ISF26_08995).

[Other genes on the map]
  ISF26_09005: acyl carrier protein [K02078]
  ISF26_13120: acyl carrier protein [K02078]
  acpP (ISF26_22700): acyl carrier protein [K02078]
